GDP-alpha-D-mannose biosynthesis in Marmota marmota marmota

Class: Nucleotide-sugar biosynthesis. Proteins placed by automatic annotation (unreviewed entries).

Sub-pathway: alpha-D-mannose 1-phosphate from D-fructose 6-phosphate
Step 1 of 2: mannose-6-phosphate isomerase (EC 5.3.1.8). Genes: MPI (A0A8C5YQ40)
  D-mannose 6-phosphate = D-fructose 6-phosphate [RHEA:12356]
Step 2 of 2: phosphomannomutase (EC 5.4.2.8). Genes: PMM1 (A0A8C5YRL0), PMM2 (A0A8C5YX68), ENSMMMG00000007721.1 (A0A8C6ER44)
  alpha-D-mannose 1-phosphate = D-mannose 6-phosphate [RHEA:11140]

Sub-pathway: GDP-alpha-D-mannose from alpha-D-mannose 1-phosphate (GTP route)
Step 1 of 1: mannose-1-phosphate guanylyltransferase (EC 2.7.7.13). Genes: GMPPB (A0A8C5YUU8)
  alpha-D-mannose 1-phosphate + GTP + H(+) = GDP-alpha-D-mannose + diphosphate [RHEA:15229]
